# Chromatin organisation > DNA methylation > RNA-directed DNA methylation (RdDM) pathway > non-canonical RdDM pathway > protein factor (NERD)

Organism: Carica papaya
Source: MapMan bin assignment (PLAZA 5.0)

Genes assigned to this bin (1):
- Cpa.g.sc6.213

Identifier: 12.5.1.15.1
Parent bin: Chromatin organisation > DNA methylation > RNA-directed DNA methylation (RdDM) pathway > non-canonical RdDM pathway
